Pathway: Carbapenem biosynthesis - Bibersteinia trehalosi USDA-ARS-USMARC-189
KEGG pathway btrh00332
Organism: Bibersteinia trehalosi USDA-ARS-USMARC-189 (Prokaryotes > Bacteria > other Gammaproteobacteria > Bibersteinia)
Genes are placed on KEGG's reference pathway by orthology. The organism may not use every step.
Class: Metabolism > Biosynthesis of other secondary metabolites

Carbapenems are broad-spectrum beta-lactam antibiotics, which are often considered as the antibiotics of last resort. A naturally occurring carbapenem, thienamycin, was first discovered in Streptomyces cattleya. This diagram shows how a simple carbapenem, carbapenem-3-carboxylate, is synthesized from malonyl-CoA and pyrroline-5-carboxylate. For structurally complex carbapenems, such as thienamycin, olivanic acid, epi-thienamycin and carbapenems of the OA-6129 group, uncertainty remains about the mechanism and timing for the inversion of the C-5 carbapenam bridgehead, the desaturation of the C-2/C-3 bond and the attachment of the C-2 and C-6 side chains.

## Reactions
L-Glutamate => L-Glutamyl 5-phosphate. ATP + L-Glutamate <=> ADP + L-Glutamyl 5-phosphate (R00239, EC 2.7.2.11). Catalysed by glutamate 5-kinase: F543_11860.
L-Glutamyl 5-phosphate => L-Glutamate 5-semialdehyde. L-Glutamate 5-semialdehyde + Orthophosphate + NADP+ <=> L-Glutamyl 5-phosphate + NADPH + H+ (R03313, EC 1.2.1.41). Catalysed by glutamate-5-semialdehyde dehydrogenase: F543_21010.
